Organism: Populus trichocarpa
Source: PlantGSEA

Genes (1):
Potri.005G090100

Set: KEGG_PREFOLDIN_ALPHA_SUBUNIT
prefoldin alpha subunit
